Organism: Mus musculus

Inferred computationally, by protein orthology, from the curated human pathway; names of forms and residue numbers follow that pathway's proteins.

Steps, following the curated links (steps without a link are placed after those that make their inputs):

(1) Dimerization of p-IRF7
Inputs: 2 phospho-Irf7
Outputs: p-2S-IRF7:p-2S-IRF7
Location: cytosol
Where:
  phospho-Irf7: with O-phospho-L-serine at 477, O-phospho-L-serine at 479
  p-2S-IRF7:p-2S-IRF7 = complex of 2 phospho-Irf7
PMID: 20043992, 11073981
Followed by: step 2
Leads on, in another pathway, to: p-IRF7:p-IRF7 translocates to the nucleus

(2) Translocation of p-IRF7:p-IRF7 to nucleus
Inputs: p-2S-IRF7:p-2S-IRF7 [cytosol]
Outputs: 2xp-S477,S479-IRF7 [nucleoplasm]
Where:
  2xp-S477,S479-IRF7 = complex of 2 phospho-Irf7
PMID: 20043992, 11073981
Followed by: step 3

(3) p-IRF7 dimer interacts with coactivator CBP/p300
Inputs: 2xp-S477,S479-IRF7 + CBP/p300
Outputs: CBP/p300:pIRF7:pIRF7
Location: nucleoplasm
Where:
  CBP/p300 = any of CREBBP, EP300(2-2414)
  CBP/p300:pIRF7:pIRF7 = complex of 2xp-S477,S479-IRF7, CBP/p300
PMID: 12604599

(4) Formation of VAF (virus-activated factor) complex
Inputs: CBP/p300 + IRF3-P:IRF7-P
Outputs: VAF (virus-activated factor)
Location: nucleoplasm
Where:
  IRF3-P:IRF7-P = complex of phospho-Irf3 {O-phospho-L-serine at 396, O-phospho-L-serine at 398, O-phospho-L-serine at 402, O-phospho-L-serine at 405, O-phospho-L-threonine at 404}, phospho-Irf7
  VAF (virus-activated factor) = complex of CBP/p300, IRF3-P:IRF7-P
PMID: 9660935
Follows, from another pathway: Translocation of phosphorylated IRF3,IRF7 dimers into nucleus

Members (4): Crebbp, Ep300, Irf3, Irf7

Name of the pathway: TRAF6 mediated IRF7 activation
Reactome R-MMU-933541

Parent pathway: DDX58/IFIH1-mediated induction of interferon-alpha/beta

PMID: 19479062